Carnitine biosynthesis in Parastagonospora nodorum SN15

Class: Amine and polyamine biosynthesis. Proteins placed by automatic annotation (unreviewed entries).

Member: trimethyllysine dioxygenase (EC 1.14.11.8). Genes: JI435_082530 (A0A7U2ETU3)
  N(6),N(6),N(6)-trimethyl-L-lysine + 2-oxoglutarate + O2 = (3S)-3-hydroxy-N(6),N(6),N(6)-trimethyl-L-lysine + succinate + CO2 [RHEA:14181]
